AGORA2 Staphylococcus pasteuri BAB3: Nucleotide interconversion
Organism: Staphylococcus pasteuri BAB3
53 reactions and 24 genes.

1. 2,3-Cyclic UMP 3-nucleotidohydrolase (23PDE2), EC 3.1.4.16
   2,3-cyclic UMP(1-) + H2O -> 3-UMP(2-) + H+  (cytosol)
   Genes: Staphylococcus_pasteuri_BAB3__.RAST.CDS.639
   MetaNetX MNXR34

2. 2,3-Cyclic CMP 3-nucleotidohydrolase (23PDE4), EC 3.1.4.16
   2,3-Cyclic CMP + H2O -> 3-cmp + H+  (cytosol)
   Genes: Staphylococcus_pasteuri_BAB3__.RAST.CDS.639
   MetaNetX MNXR35

3. 2,3-Cyclic AMP 3-nucleotidohydrolase (23PDE7), EC 3.1.4.16
   2,3-Cyclic AMP + H2O -> 3-AMP(2-) + H+  (cytosol)
   Genes: Staphylococcus_pasteuri_BAB3__.RAST.CDS.639
   MetaNetX MNXR36

4. 2,3-Cyclic GMP 3-nucleotidohydrolase (23PDE9), EC 3.1.4.16
   2,3-Cyclic GMP + H2O -> 3-GMP + H+  (cytosol)
   Genes: Staphylococcus_pasteuri_BAB3__.RAST.CDS.639
   MetaNetX MNXR37

5. Adenylate Kinase (ADK1), EC 2.7.4.3
   AMP + ATP <-> 2 ADP  (cytosol)
   Genes: Staphylococcus_pasteuri_BAB3__.RAST.CDS.1990
   Rhea 12976; KEGG R00127; MetaNetX MNXR95450

6. adenylate kinase (Inorganic triphosphate) (ADK2), EC 2.7.4.3
   AMP + triphosphate(5-) <-> ADP + Diphosphate  (cytosol)
   Genes: Staphylococcus_pasteuri_BAB3__.RAST.CDS.1990
   MetaNetX MNXR480

7. Adenylate Cyclase (ADNCYC), EC 4.6.1.1
   ATP -> 3,5-cyclic AMP(1-) + Diphosphate  (cytosol)
   Genes: Staphylococcus_pasteuri_BAB3__.RAST.CDS.619 or Staphylococcus_pasteuri_BAB3__.RAST.CDS.619
   Rhea 15392; KEGG R00089; MetaNetX MNXR95444

8. ADPribose Diphosphatase (ADPRDP), EC 3.6.1.13
   ADPribose + H2O -> AMP + 2 H+ + alpha-D-Ribose 5-phosphate  (cytosol)
   Genes: Staphylococcus_pasteuri_BAB3__.RAST.CDS.1087
   MetaNetX MNXR95480

9. 3, 5-Bisphosphate Nucleotidase (BPNT), EC 3.1.3.7, 3.1.3.97
   H2O + adenosine 3,5-bismonophosphate(4-) -> AMP + phosphate  (cytosol)
   Rhea 10043; KEGG R00188; MetaNetX MNXR96321

10. ATPcytidine 5-Phosphotransferase (CYTDK1), EC 2.7.1.213, 2.7.1.48
   ATP + Cytidine -> ADP + CMP + H+  (cytosol)
   Genes: Staphylococcus_pasteuri_BAB3__.RAST.CDS.1198
   Rhea 24677; KEGG R00513; MetaNetX MNXR97041

11. cytidine kinase (GTP) (CYTDK2), EC 2.7.1.213, 2.7.1.48
   Cytidine + GTP -> CMP + GDP + H+  (cytosol)
   Genes: Staphylococcus_pasteuri_BAB3__.RAST.CDS.1198
   Rhea 28165; KEGG R00517; MetaNetX MNXR97042

12. Cytidylate Kinase (CMP) (CYTK1), EC 2.7.4.14, 2.7.4.25
   ATP + CMP <-> ADP + CDP  (cytosol)
   Genes: Staphylococcus_pasteuri_BAB3__.RAST.CDS.1070
   Rhea 11603; KEGG R00512; MetaNetX MNXR97047

13. Nucleoside-Diphosphate Kinase (ATP:CDP) (NDPK3), EC 2.7.4.6
   ATP + CDP <-> ADP + CTP  (cytosol)
   Genes: Staphylococcus_pasteuri_BAB3__.RAST.CDS.1062
   Rhea 25240; KEGG R00570; MetaNetX MNXR101936

14. ribonucleoside-triphosphate reductase (CTP) (RNTR3), EC 1.17.4.2
   CTP + Reduced thioredoxin -> dCTP + H2O + Oxidized thioredoxin  (cytosol)
   Genes: Staphylococcus_pasteuri_BAB3__.RAST.CDS.1586
   KEGG R02022; MetaNetX MNXR104076

15. Nucleoside-Diphosphate Kinase (ATP:dCDP) (NDPK7), EC 2.7.4.6
   ATP + dCDP <-> ADP + dCTP  (cytosol)
   Genes: Staphylococcus_pasteuri_BAB3__.RAST.CDS.1062
   Rhea 27681; KEGG R02326; MetaNetX MNXR101939

16. Ribonucleoside-Diphosphate Reductase (CDP) (RNDR3), EC 1.17.4.1
   CDP + Reduced thioredoxin -> dCDP + H2O + Oxidized thioredoxin  (cytosol)
   Genes: Staphylococcus_pasteuri_BAB3__.RAST.CDS.438 and Staphylococcus_pasteuri_BAB3__.RAST.CDS.439 and Staphylococcus_pasteuri_BAB3__.RAST.CDS.440
   KEGG R02024; MetaNetX MNXR104064

17. Cytidylate Kinase (dCMP) (CYTK2), EC 2.7.4.13, 2.7.4.14, 2.7.4.25
   ATP + dCMP <-> ADP + dCDP  (cytosol)
   Genes: Staphylococcus_pasteuri_BAB3__.RAST.CDS.1070
   Rhea 25097; KEGG R01665; MetaNetX MNXR97053

18. Deoxyadenosine Kinase (DADNK), EC 2.7.1.145, 2.7.1.74, 2.7.1.76
   ATP + 2-deoxyadenosine -> ADP + dAMP(2-) + H+  (cytosol)
   Genes: (Staphylococcus_pasteuri_BAB3__.RAST.CDS.198 or Staphylococcus_pasteuri_BAB3__.RAST.CDS.197) and (Staphylococcus_pasteuri_BAB3__.RAST.CDS.197 or Staphylococcus_pasteuri_BAB3__.RAST.CDS.198)
   Rhea 23455; KEGG R02089; MetaNetX MNXR97079

19. ATP:AMP Phosphotransferase Ec:2.7.4.11 (r0345)
   ATP + dAMP(2-) <-> ADP + dADP  (cytosol)
   Genes: Staphylococcus_pasteuri_BAB3__.RAST.CDS.1990
   MetaNetX MNXR68634

20. guanylate kinase (GMPdATP) (GK2), EC 2.7.4.8
   dATP + GMP <-> dADP + GDP  (cytosol)
   Genes: Staphylococcus_pasteuri_BAB3__.RAST.CDS.810
   MetaNetX MNXR69139

21. Nucleoside-Diphosphate Kinase (ATP:dADP) (NDPK8), EC 2.7.4.6
   ATP + dADP <-> ADP + dATP  (cytosol)
   Genes: Staphylococcus_pasteuri_BAB3__.RAST.CDS.1062
   Rhea 27677; KEGG R01137; MetaNetX MNXR101940

22. Deoxyuridine Kinase (ATP:Deoxyuridine) (DURIK1), EC 2.7.1.145, 2.7.1.21
   ATP + Deoxyuridine -> ADP + dUMP + H+  (cytosol)
   Genes: Staphylococcus_pasteuri_BAB3__.RAST.CDS.1479
   Rhea 28209; KEGG R02099; MetaNetX MNXR97817

23. Thymidylate Synthase (TMDS), EC 2.1.1.45
   dUMP + 5,10-Methylenetetrahydrofolate -> 7,8-Dihydrofolate + dTMP  (cytosol)
   Genes: Staphylococcus_pasteuri_BAB3__.RAST.CDS.1029
   KEGG R02101; MetaNetX MNXR104889

24. DTMP Kinase (DTMPK), EC 2.7.4.12, 2.7.4.13, 2.7.4.9
   ATP + dTMP -> ADP + dTDP  (cytosol)
   Genes: Staphylococcus_pasteuri_BAB3__.RAST.CDS.61
   Rhea 13520; KEGG R02094; MetaNetX MNXR97804

25. Nucleoside-Diphosphate Kinase (ATP:dTDP) (NDPK4), EC 2.7.4.6
   ATP + dTDP <-> ADP + dTTP  (cytosol)
   Genes: Staphylococcus_pasteuri_BAB3__.RAST.CDS.1062
   Rhea 27685; KEGG R02093; MetaNetX MNXR101937

26. Deoxyuridine Phosphorylase (DURIPP), EC 2.4.2.1, 2.4.2.2, 2.4.2.3, 2.4.2.4
   Deoxyuridine + phosphate <-> 2-Deoxy-D-ribose 1-phosphate + uracil  (cytosol)
   Genes: Staphylococcus_pasteuri_BAB3__.RAST.CDS.1459 or Staphylococcus_pasteuri_BAB3__.RAST.CDS.1461
   Rhea 22827; KEGG R02484; MetaNetX MNXR97818

27. Guanylate Kinase (GMP:ATP) (GK1), EC 2.7.4.8
   ATP + GMP <-> ADP + GDP  (cytosol)
   Genes: Staphylococcus_pasteuri_BAB3__.RAST.CDS.810
   Rhea 20783; KEGG R00332; MetaNetX MNXR100144

28. GMP Reductase (GMPR), EC 1.7.1.7
   GMP + 2 H+ + NADPH -> IMP + NADP+ + Ammonium  (cytosol)
   Genes: Staphylococcus_pasteuri_BAB3__.RAST.CDS.934
   Rhea 17188; KEGG R01134; MetaNetX MNXR100382

29. Adenylosuccinate Synthase (ADSS), EC 6.3.4.4
   L-aspartate + GTP + IMP -> N6-(1,2-Dicarboxyethyl)-AMP + GDP + 2 H+ + phosphate  (cytosol)
   Genes: Staphylococcus_pasteuri_BAB3__.RAST.CDS.2205
   Rhea 15756; KEGG R01135; MetaNetX MNXR95495

30. IMP Dehydrogenase (IMPD), EC 1.1.1.205
   H2O + IMP + NAD+ -> H+ + NADH + Xanthosine 5-phosphate  (cytosol)
   Genes: Staphylococcus_pasteuri_BAB3__.RAST.CDS.2329
   Rhea 11711; KEGG R01130; MetaNetX MNXR100830

31. Guanosine ribohydrolase (GNNUC), EC 3.2.2.1
   Guanosine + H2O -> Guanine + D-ribose  (cytosol)
   Genes: Staphylococcus_pasteuri_BAB3__.RAST.CDS.666
   MetaNetX MNXR69180

32. Inosine hydrolase (INSH), EC 3.2.2.8
   H2O + Inosine -> Hypoxanthine + D-ribose  (cytosol)
   Genes: Staphylococcus_pasteuri_BAB3__.RAST.CDS.666
   MetaNetX MNXR69281

33. Nucleoside-Diphosphate Kinase (ATP:GDP) (NDPK1), EC 2.7.4.6
   ATP + GDP <-> ADP + GTP  (cytosol)
   Genes: Staphylococcus_pasteuri_BAB3__.RAST.CDS.1062
   Rhea 27689; KEGG R00330; MetaNetX MNXR96119

34. Nucleoside-Diphosphate Kinase (ATP:UDP) (NDPK2), EC 2.7.4.6
   ATP + UDP <-> ADP + UTP  (cytosol)
   Genes: Staphylococcus_pasteuri_BAB3__.RAST.CDS.1062
   Rhea 25101; KEGG R00156; MetaNetX MNXR101935

35. CTP Synthase (NH3) (CTPS1), EC 6.3.4.2
   ATP + Ammonium + UTP -> ADP + CTP + 2 H+ + phosphate  (cytosol)
   Genes: Staphylococcus_pasteuri_BAB3__.RAST.CDS.1471
   Rhea 16600; KEGG R00571; MetaNetX MNXR96944

36. UTPcytidine 5-phosphotransferase (CYTDK4), EC 2.7.1.48
   Cytidine + UTP -> CMP + H+ + UDP  (cytosol)
   Genes: Staphylococcus_pasteuri_BAB3__.RAST.CDS.1198
   MetaNetX MNXR73672

37. ribonucleoside-triphosphate reductase (UTP) (RNTR4), EC 1.17.4.2
   Reduced thioredoxin + UTP -> dUTP + H2O + Oxidized thioredoxin  (cytosol)
   Genes: Staphylococcus_pasteuri_BAB3__.RAST.CDS.1586
   KEGG R02023; MetaNetX MNXR104079

38. Nucleoside-Diphosphate Kinase (ATP:dUDP) (NDPK6), EC 2.7.4.6
   ATP + dUDP <-> ADP + dUTP  (cytosol)
   Genes: Staphylococcus_pasteuri_BAB3__.RAST.CDS.1062
   Rhea 28585; KEGG R02331; MetaNetX MNXR101938

39. Purine-Nucleoside Phosphorylase (Adenosine) (PUNP1), EC 2.4.2.1
   Adenosine + phosphate <-> Adenine + alpha-D-Ribose 1-phosphate  (cytosol)
   Genes: Staphylococcus_pasteuri_BAB3__.RAST.CDS.1459
   Rhea 27645; KEGG R01561; MetaNetX MNXR103343

40. Purine-Nucleoside Phosphorylase (Xanthosine) (PUNP7), EC 2.4.2.-, 2.4.2.1
   phosphate + xanthosine <-> alpha-D-Ribose 1-phosphate + Xanthine  (cytosol)
   Genes: Staphylococcus_pasteuri_BAB3__.RAST.CDS.1459
   Rhea 27641; KEGG R02297; MetaNetX MNXR103349

41. Ribonucleoside-Diphosphate Reductase (ADP) (RNDR1), EC 1.17.4.1
   ADP + Reduced thioredoxin -> dADP + H2O + Oxidized thioredoxin  (cytosol)
   Genes: Staphylococcus_pasteuri_BAB3__.RAST.CDS.438 and Staphylococcus_pasteuri_BAB3__.RAST.CDS.439 and Staphylococcus_pasteuri_BAB3__.RAST.CDS.440
   KEGG R02017; MetaNetX MNXR104060

42. Ribonucleoside-Diphosphate Reductase (GDP) (RNDR2), EC 1.17.4.1
   GDP + Reduced thioredoxin -> dGDP + H2O + Oxidized thioredoxin  (cytosol)
   Genes: Staphylococcus_pasteuri_BAB3__.RAST.CDS.439 and Staphylococcus_pasteuri_BAB3__.RAST.CDS.440 and Staphylococcus_pasteuri_BAB3__.RAST.CDS.438
   KEGG R02019; MetaNetX MNXR104062

43. Deoxyguanylate Kinase (dGMP:ATP) (DGK1), EC 2.7.4.12, 2.7.4.13, 2.7.4.8
   ATP + dGMP <-> ADP + dGDP  (cytosol)
   Genes: Staphylococcus_pasteuri_BAB3__.RAST.CDS.810
   Rhea 12700; KEGG R02090; MetaNetX MNXR97320

44. Nucleoside-Diphosphate Kinase (ATP:dGDP) (NDPK5), EC 2.7.4.6
   ATP + dGDP <-> ADP + dGTP  (cytosol)
   Genes: Staphylococcus_pasteuri_BAB3__.RAST.CDS.1062
   Rhea 27693; KEGG R01857; MetaNetX MNXR96118

45. Ribonucleoside-Diphosphate Reductase (UDP) (RNDR4), EC 1.17.4.1
   Reduced thioredoxin + UDP -> dUDP + H2O + Oxidized thioredoxin  (cytosol)
   Genes: Staphylococcus_pasteuri_BAB3__.RAST.CDS.439 and Staphylococcus_pasteuri_BAB3__.RAST.CDS.440 and Staphylococcus_pasteuri_BAB3__.RAST.CDS.438
   KEGG R02018; MetaNetX MNXR104066

46. ribonucleoside-triphosphate reductase (ATP) (RNTR1), EC 1.17.4.2
   ATP + Reduced thioredoxin -> dATP + H2O + Oxidized thioredoxin  (cytosol)
   Genes: Staphylococcus_pasteuri_BAB3__.RAST.CDS.1586
   KEGG R02014; MetaNetX MNXR104070

47. ribonucleoside-triphosphate reductase (GTP) (RNTR2), EC 1.17.4.2
   GTP + Reduced thioredoxin -> dGTP + H2O + Oxidized thioredoxin  (cytosol)
   Genes: Staphylococcus_pasteuri_BAB3__.RAST.CDS.1586
   KEGG R02020; MetaNetX MNXR104073

48. Thymidine Kinase (ATP:Thymidine) (TMDK1), EC 2.7.1.145, 2.7.1.21
   ATP + Thymidine -> ADP + dTMP + H+  (cytosol)
   Genes: Staphylococcus_pasteuri_BAB3__.RAST.CDS.1479
   KEGG R01567; MetaNetX MNXR104885

49. uridylate kinase (UMP) (URIDK1), EC 2.7.4.22
   ATP + UMP -> ADP + UDP  (cytosol)

50. Xanthosine hydrolase (XTSNH), EC 3.2.2.8
   H2O + xanthosine -> D-ribose + Xanthine  (cytosol)
   Genes: Staphylococcus_pasteuri_BAB3__.RAST.CDS.666
   MetaNetX MNXR70077

51. ATP:Deoxyguanosine 5-Phosphotransferase (r0456), EC 2.7.1.113
   ATP + Deoxyguanosine -> ADP + dGMP + H+  (cytosol)
   Genes: (Staphylococcus_pasteuri_BAB3__.RAST.CDS.197 or Staphylococcus_pasteuri_BAB3__.RAST.CDS.198) and (Staphylococcus_pasteuri_BAB3__.RAST.CDS.197 or Staphylococcus_pasteuri_BAB3__.RAST.CDS.198)
   MetaNetX MNXR1527

52. ITPcytidine 5-phosphotransferase (CYTDK3), EC 2.7.4.14
   Cytidine + ITP(3-) -> CMP + H+ + IDP(3-)  (cytosol)
   Genes: Staphylococcus_pasteuri_BAB3__.RAST.CDS.1070
   MetaNetX MNXR73711

53. Nucleoside-Diphosphate Kinase (ATP:IDP) (NDPK9), EC 2.7.4.6
   ATP + IDP(3-) <-> ADP + ITP(3-)  (cytosol)
   Genes: Staphylococcus_pasteuri_BAB3__.RAST.CDS.1062
   Rhea 30350; KEGG R00722; MetaNetX MNXR101941